Adenosylcobalamin biosynthesis in Asticcacaulis benevestitus DSM 16100 = ATCC BAA-896

Class: Cofactor biosynthesis. Proteins placed by automatic annotation (unreviewed entries).

Sub-pathway: adenosylcobalamin from cob(II)yrinate a,c-diamide
Step 2 of 7: corrinoid adenosyltransferase (EC 2.5.1.17). Genes: ABENE_05070 (V4PIB5)
  2 cob(II)alamin + reduced [electron-transfer flavoprotein] + 2 ATP = 2 adenosylcob(III)alamin + 2 triphosphate + oxidized [electron-transfer flavoprotein] + 3 H(+) [RHEA:28671]
  2 cob(II)yrinate a,c diamide + reduced [electron-transfer flavoprotein] + 2 ATP = 2 adenosylcob(III)yrinate a,c-diamide + 2 triphosphate + oxidized [electron-transfer flavoprotein] + 3 H(+) [RHEA:11528]
